Organism: Pseudoclavibacter Marseille-Q3772, genome GCF_916618895.1 (Actinomycetota); 4 of 4 orthologous groups of one pathway present.

- SerA, Phosphoglycerate dehydrogenase (COG0111; EC 1.1.1.95): LG370_RS01435 (WP_225751067.1, 334 aa), LG370_RS06045 (WP_225751887.1, 399 aa)
- SerC, Phosphoserine aminotransferase (COG1932; EC 2.6.1.52): LG370_RS08945 (WP_225752402.1, 370 aa)
- SerB, Phosphoserine phosphatase (COG0560; EC 3.1.3.3): LG370_RS01860 (WP_225751143.1, 231 aa)
- GlyA, Glycine/serine hydroxymethyltransferase (COG0112; EC 2.1.2.1): LG370_RS08600 (WP_225752337.1, 424 aa)

Pathway or system: Serine biosynthesis.
